Protoheme biosynthesis in Novosphingobium aromaticivorans DSM 12444

Class: Porphyrin-containing compound metabolism. Proteins placed by automatic annotation (unreviewed entries).

Sub-pathway: protoheme from protoporphyrin-IX
Step 1 of 1: protoporphyrin ferrochelatase (EC 4.98.1.1); coproporphyrin ferrochelatase (EC 4.99.1.9). Genes: hemH (Saro_3336, Q2G302)
  heme b + 2 H(+) = protoporphyrin IX + Fe(2+) [RHEA:22584]
  Fe-coproporphyrin III + 2 H(+) = coproporphyrin III + Fe(2+) [RHEA:49572]
